Nitrate reduction (assimilation) in Vibrio vulnificus CMCP6

Class: Nitrogen metabolism. Proteins placed by automatic annotation (unreviewed entries).

Other members. Genes: VV2_0370 (A0A3Q0KXX5), VV2_0390 (A0A3Q0KXZ8)
